Carbohydrates and related molecules in Thalassobius mediterraneus CECT 5383
Subsystem of EMBL GEMs Thalassobius mediterraneus CECT 5383, a genome-scale metabolic model of Thalassobius mediterraneus CECT 5383. It holds 5 reactions and 2 genes.
The model file names no subsystems; reactions are grouped by the subsystem or pathway that their identifiers have in BiGG, VMH, KEGG or MetaCyc, so a group may be only a fragment of its pathway.

- H2O + NAD+ + Propanal -> 2 H+ + NADH + Propionate (n-C3:0) in the cytosol. Aldehyde dehydrogenase  propanal  NAD, encoded by WP_058319251.1.
- 2 Glyoxylate + H+ -> CO2 + 2 Hydroxy 3 oxopropanoate in the cytosol. Glyoxalate carboligase (EC 4.1.1.47), no gene assigned.
- (R)-Glycerate + NAD+ <-> H+ + NADH + 2 Hydroxy 3 oxopropanoate in the cytosol. 2 hydroxy 3 oxopropionate reductase  NAD (EC 1.1.1, 1.1.1.60), encoded by WP_058317323.1.
- ATP + 2-Inosose -> ADP + Dihydroxyacetone phosphate + 2 H+ + Malonate semialdehyde in the cytosol. Inositol catabolic reactions  lumped, no gene assigned.
- 2-Methylcitrate <-> Methylisocitrate in the cytosol. Methyl cis aconitase, no gene assigned.

Genes: WP_058319251.1, WP_058317323.1